Organism: Haloferax volcanii DS2, genome GCF_000025685.1 (Euryarchaeota); 1 of 1 orthologous groups of one pathway present.

- Eda, 2-keto-3-deoxy-6-phosphogluconate aldolase (COG0800; EC 4.1.2.14): HVO_RS03140 (WP_004043205.1, 215 aa), HVO_RS03325 (WP_004043242.1, 215 aa), HVO_RS09250 (WP_004043995.1, 219 aa)

Pathway or system: Entner-Doudoroff pathway.
